Cells and molecules involved in local acute inflammatory response
Mus musculus pathway, WikiPathways WP4493
This pathway was inferred from Homo sapiens pathway WP4493.gpml (WP4493_r141084) with a 94.0% conversion rate.
Classified as: monocyte; lymphocyte; mast cell; inflammatory response pathway; neutrophil; macrophage

Cells and Molecules involved in local acute inflammatory response.
Pathway based on Biocarta pathway (M3952)
https://cgap.nci.nih.gov/Pathways/BioCarta/h_LairPathway

Tissue damage induces the release of inflammatory signaling molecules. Additionally, bacterial infection stimulates an immune response. Bacterial infection can activate macrophages and induce the release of pro-inflammatory cytokines such as TNF, IL-6 and IL-1. Both tissue damage and bacterial infection can induce complement activation, either via the alternative or classical pathway. Leukocytes can be attracted via pro-inflammatory cytokines and chemokines released by mast cells and activated macrophages. Leukocytes can also induce complement activation.  The combined response can result in a more permeable endothelium of blood vessels, induce swelling and activate immune cells.

Interactions:
- Tissue damage -> [Complement activation]
- Tissue damage -> Endothelial damage
- [Complement activation] -> cell
- cell -> Prostaglandins
- cell -> Histamine
- Histamine -> cell
- Endothelial damage -> Plasmin
- Endothelial damage -> Fibrin Fribinopeptides
- Endothelial damage -> Kng1
- Plasmin -> Fibrin Fribinopeptides
- Fibrin Fribinopeptides -> cell
- Alternative or Classical pathway -> C3:Hc:C6:C7 complex
- cell -> Chemokines
- cell -> Il6
- Leukotrienes -> cell
- Tnf -> cell
- cell -> IL8
- IL8 -> cell
- cell -> Chemotaxis
- Chemotaxis -> C3:Hc:C6:C7 complex
- Chemotaxis -> Chemokines
- cell -> cell

Also drawn, without a connecting line: C3; Hc; Il1a; Vcam1; Icam1; Selp; Itga4; Itgal; Selplg; Itgb1; Itgb2l

Genes and proteins (16): C3, Hc, C6, C7, Il1a, Kng1, Il6, Tnf, Selplg, Selp, Icam1, Itgal, Itgb2l, Vcam1, Itgb1, Itga4

Linked pathways: Complement activation
Diagram labels: Bacteria; Activated macrophage; Mast cell; Monocyte; Lymphocyte; Neutrophil; BLOOD
References:
- Blüml S et al. (2014) Mechanisms of tissue damage in arthritis. Semin Immunopathol. PMID 25212687
- Sherwood ER et al. (2004) Mechanisms of the inflammatory response. Best Pract Res Clin Anaesthesiol. PMID 15212335
- Noris M et al. (2013) Overview of complement activation and regulation. Semin Nephrol. PMID 24161035